Organism: Arabidopsis thaliana
Source: PlantRegMap
Method: promoter motif matches that lie in conserved elements or pass the FunTFBS conservation filter

Targets with a functional binding site (FunTFBS) (60):
eEF-1Bb1 AT2G29840 AT1G55045 AT5G57567 CBL6 MIR402 CLA1 AT2G03780 ATCG00320 ERD3 CYP705A1 AT2G03790 AT1G11520 AT2G38890 AT5G54200 AT4G35510 AT2G32750 AT4G24290 MOS14 AT3G14190 AT4G28170 SK12 AT3G62650 AT4G29950 AT2G15900
AT4G16355 AT4G24231 AT2G03280 SK11 AT4G10740 AT5G41130 VOZ2 AT1G11970 DML2 AT1G71500 ACBP3 AT1G05250 AT4G22380 AT1G11960 AT3G05460 AT4G05091 PCB2 AT1G71490 AT5G40150 AT4G29970 SIG2 ERG28 PSK4 SMT1 AT5G08560
AT3G62200 AT1G75970 AT5G48760 UCNL EMB1895 TOP1BETA AT5G63690 AT2G20030 AT4G26620 AT1G77230

Targets with a motif in a conserved element (683):
AT1G05370, AT5G54020, AT5G02502, DFC, AT1G11684, SOB3, PAE2, AT1G49310, AT2G45020, AT5G46940, AT2G25330, MIR860, AT2G40260, AT5G48290, AT1G31485, PIRL5, AT4G12590, AT5G60150, ACP1, AT5G61450, VTI13, AT5G02815, NHL22, AT1G11690, AT2G29790,
AT3G54830, AT3G02242, AT1G50110, PIRL7, AT1G24580, AT2G32850, CGA1, TTL3, ATMG00720, MEF18, SWI3C, AT1G72860, IDD5, AT3G07215, AT4G19095, AT1G73020, AT5G36920, AT2G36210, AT3G51200, AT4G30990, AT5G66120, AT5G16720, GONST2, AT3G04184, AT5G16450,
AT2G26780, PRMT3, AT1G02630, AT1G11640, RGF7, AT4G33560, AT1G27160, PLL3, OHP, AT5G56690, AT3G43490, CYCD6;1, AT4G13630, AT3G50420, AGP40, AT5G51830, AT5G46090, HSP18.2, AT1G76892, AT3G44010, BCAT7, AT4G26795, NEK5, AT1G67510, AT3G55920,
AT4G29890, AT1G70500, TSK, AT2G34380, AT5G61510, BTI2, AT3G52765, AT5G14430, AT4G28820, RAB1C, DVL21, AT2G29710, RFC2, AT4G37020, AT2G02880, AT3G28250, AT2G45260, NAP1;4, AT2G27750, AT3G54450, AT3G50540, AT5G06410, AT1G78040, LWD2, AT3G07185,
TOM1, RPS6, NAC023, AT3G21805, AT5G41850, DOT2, OTP51, UBC4, MSI2, FAS4, AT1G61860, AT1G24320, AT1G73090, PAD2, AT5G25770, AT1G68862, ABCA9, SETH1, AT5G13090, AT5G64395, AT3G55485, AT3G13227, PSB28, AT3G32090, LNG2,
BGAL7, BNQ3, AT5G63480, AT4G31470, AT5G22820, AT4G01870, psbD, AT1G66510, AT5G21280, MORF1, CYP38, AT1G48460, XXT3, AT3G25950, CLPR4, AT1G34420, AT1G63210, OPS, AT5G03050, ZPR2, AT3G01960, AT5G10695, AT2G35970, ETG1, CPK1,
AT2G07110, RPB5E, AT5G02505, AT5G16550, AT3G19895, AT5G10060, PNT1, RR14, TAPX, NAT7, AT2G28600, AT3G61690, AT2G26970, HIK, LTP, AT1G71370, CLPP3, AT4G10815, KDTA, PXY, PSK1, AT2G25320, SKIP16, EBS1, AT4G14050,
AT4G11985, AT3G07030, AT5G37310, ABCB25, AT5G01010, UMAMIT7, AMT1;1, AT5G19570, AT5G19150, AT3G52565, orf107b, TSO2, MPPBETA, chx28, AIL5, CYP71B10, AT4G20790, MIR166b, AT1G05240, ycf15-A, AT5G27860, AT3G48185, AT5G60130, AT1G67590, AT5G53850,
AT2G21530, AT4G31200, AT3G22470, AT1G60680, AT4G25890, TET3, AT1G72870, ACT8, AT2G43235, AT1G33120, UMAMIT35, AT5G16090, AT4G26410, HCF101, AT5G03450, AT1G80540, AT1G76460, SRF4, AT1G56710, RUP2, U11/U12-31K, AT4G34840, RALF1, AT4G19645, AT5G05510,
NUDX14, AT5G18190, AT4G22620, JAL34, AT2G22122, WLIM1, AT5G63520, AT1G71210, SAG18, APD2, AT5G55650, AT2G01990, AT5G56840, AT1G20515, AT1G07730, RHA3A, AT5G53690, AT3G15280, AT3G12260, TLP-3, AT3G48208, AT5G01460, AT3G45830, AT1G75720, pde194,
AT3G52072, AT5G26260, EIF4B1, AT2G20784, RBP45B, RPK2, AT2G22220, WES1, AT1G14230, AT1G73760, MIR846, HRD, UGLYAH, SULTR2;1, BEH4, PRPL35, AT5G67265, CCMH, LBD29, AT5G46430, AT4G23440, EIF3B-2, AT5G51090, ENGase85A, AT5G22100,
LBD15, AT2G21690, AT2G34510, LDL2, AT2G42130, AT2G48075, AT2G37000, AT5G54870, AT1G33260, AT4G27290, IDD16, AT1G62760, AT1G15415, NTT, GHS1, MUR3, AO1, PERK5, MPK9, VSR3, ABO6, AT2G36510, TBL23, RLP29, AT4G23540,
AT2G40700, AT3G06090, OGG1, AT5G01595, EMS1, ABCG22, AT4G38670, AT4G01700, AT1G22730, AT3G25930, TZP, AT1G60820, FKBP12, INT2, AT1G26590, AT4G25160, AT1G47813, AT1G27060, MRL1, AT4G19985, AT5G47635, ERF7, AGD7, PYL2, RTFL17,
AT1G12800, AT4G34600, AT3G02290, AT1G04890, AT3G51642, AT3G17720, AT2G47690, AT1G12590, emb2076, MIR858a, ASL15, SAUR36, AT5G03310, AMY1, D2HGDH, AT1G64820, AT3G52155, AT2G33735, PSKR1, LSM2, LRL1, CFM3A, AT1G17300, AT5G06420, AT1G11120,
EIL1, AT1G47578, AT3G10860, AT3G50430, FUG1, ATMG00970, AT1G15200, AT5G52190, SS2, AT5G15050, AT3G30390, GATA14, AT1G09300, MYB83, AT5G01075, AT3G28420, AT3G18870, AT5G07610, AT3G14475, AT1G20110, AT4G33380, AT3G04020, AT3G09580, AT4G18030, AT2G28780,
AT5G56610, AT1G44960, TBL42, AT5G17680, AT2G07724, AT2G44420, AT1G74220, AT2G43200, RWA3, AT4G30400, PDF2, MIR842, AT4G33480, AT4G37895, CYP705A6, AT1G21160, AT4G33860, IAA10, J11, PLDALPHA2, GATA12, AT1G60720, AT3G24750, AT1G71280, AT5G67390,
CYP94D2, AT1G29160, AT1G08950, AT3G02468, RBP-DR1, AT5G60720, RAC6, AT3G15357, AT4G04960, BRL2, AT4G34950, AGL19, AT5G14050, AT4G20030, AT1G23205, PUM4, VPS35A, DGR1, AT4G33370, SPP, AT5G64505, ATMG01350, LRL2, AT1G77992, AT3G26630,
AT1G25240, AT1G26680, PIRL8, AT5G10605, AT3G57910, AT5G06580, CYP81K1, ANL2, AT1G12330, MK, AT1G70160, SPHK2, ATWHY2, AT1G01080, MIR171c, AT2G40640, AT2G37670, AT1G60910, AT3G16850, AT4G33490, CRSH, AT3G58300, MIF3, AT5G08600, NIC2,
AT5G38720, AT1G33770, AT3G52220, AT1G31835, MIR841a, FRS1, PPX1, AT1G69980, AT3G45820, AT4G28830, ZPR1, NdhN, GR-RBP5, IAR3, AT5G01990, WEB1, APTX, AT2G07775, HAT9, AT4G15140, EMB2219, AT3G51650, AT5G27440, IAR1, Hrd1A,
GER3, AT2G01275, AT4G21460, AT3G04500, AT3G26115, AT1G19320, AT3G06130, PLP6, LTPG1, ATOBGM, AT2G35380, AT3G08960, AT2G47360, AT4G22754, AT2G34985, AT4G10940, APC2, AGL57, AT5G07950, RRA3, Phox4, AT3G57900, AT1G77800, BHLH101, ABP1,
ATPMEPCRD, AT4G04790, LP1, AE7, bHLH11, AT1G08340, AT3G18880, CYP705A27, AT2G02400, AT1G14686, AT3G49744, AT4G25400, RBL5, AT5G18255, MIR413, AT1G70590, POR C, bZIP48, AT5G53320, AT2G17972, ZF1, IGMT5, AT3G01961, PAT2, PSAT1,
ABCG4, HPR, AT2G01820, SCRM2, AT5G11620, AT5G21378, BGLU47, AT5G55290, AT5G38730, AT1G69020, AT2G39650, AT1G31870, RSL4, AT3G56810, AT1G12600, AT5G02170, AT3G50895, AGP23, GME, AT1G71200, ACA3, AT5G39785, emb2004, AT4G31170, LYK2,
AT1G60990, AT1G68700, AT2G14115, AT5G24610, XXT4, LIL3:1, AT5G49220, AT5G47460, AT4G00300, PGY2, VHP2;2, RHL1, AT2G19090, AT3G03940, AT5G07960, AT1G16790, HT1, EMB2768, TRANS11, AT1G79390, AT2G17970, AT4G25585, AT3G49720, AT1G34070, AT4G12540,
emb2737, AT1G48450, SOFL1, AT1G11630, PAKRP1, GSTT2, AT1G17160, AT1G73620, AT2G21700, TROL, AT4G37409, CYSA, AT5G14910, AT5G15581, AT5G40410, ATMG01040, AT5G25840, AT3G23700, AT1G43020, AT3G51140, AT4G17240, ABCC14, AT5G39980, AT1G32420, HHP5,
AT5G11850, AT1G33055, CPISCA, AT2G22088, MIF1, MS1, AT3G58640, AT4G18970, AT3G15290, PRT6, AT1G53400, AT1G63790, AT2G31820, AT2G33550, AT5G13620, AT5G19151, AT5G45960, AT1G78310, AT5G14860, BRH1, AT3G09585, AT5G60700, AT3G44020, AT3G01319, AT3G53220,
AT4G19650, AT5G54890, CCD7, scpl35, ALY3, BSM, AT4G36050, AT3G04140, MKK2, AT1G69910, POK, MAP65-4, LCAT3, SDD1, Tic22-III, AT5G60530, AT3G15610, CYP78A10, MIR165a, AT3G02080, AT1G18170, CHX16, AT1G01453, CLH2, AT2G36150,
AT2G20970, AT1G02150, AT2G23945, AT3G18779, AT5G03452, HCF106, AT2G15960, AT3G07300, BLH4, SECE1, NFXL2, COS1, QC, AT2G43945, PDE340, AT4G26400, CLT2, TRM34, SUN1, AT1G26580, GONST4, MPK7, AT5G27810, PYR1, AT1G19720,
AT1G71700, CH1, AT1G75210, AT1G58060, AT3G21790, AT4G34560, AT4G09420, PRXQ

Regulon: AT5G18090 targets
Family: B3
Product: AP2/B3-like transcriptional factor family protein
